Organism: Saccharomyces cerevisiae

Inferred computationally, by protein orthology, from the curated human pathway; names of forms and residue numbers follow that pathway's proteins.

Steps:

(1) PXLP-K198-NFS1 transfers sulfur from cysteine onto MOCS3
Inputs: L-Cys + MOCS3:Zn2+ (red.)
Outputs: L-Ala + MOCS3-S-S(1-):Zn2+
Compartment: cytosol
Catalyst: PXLP-K198-NFS1-2 dimer, cysteine desulfurase activity (EC 2.8.1.7)
Where:
  L-Cys = L-cysteine zwitterion
  MOCS3:Zn2+ (red.) = complex of Zn2+, MOCS3 (UBA4)
  L-Ala = L-alanine zwitterion
  MOCS3-S-S(1-):Zn2+ = complex of Zn2+, CysS452-MOCS3 (UBA4)
  CysS452-MOCS3 (UBA4): with L-cysteine persulfide at 412
  PXLP-K198-NFS1-2 dimer = complex of 2 PXLP-K198-NFS1-2
  PXLP-K198-NFS1-2: with N6-pyridoxal phosphate-L-lysine at 198
Evidence (PubMed): 18650437

Genes (2): NFS1, UBA4

Pathway: Molybdenum cofactor biosynthesis
Reactome R-SCE-947581; GO: molybdopterin cofactor biosynthetic process (GO:0032324)

Parent pathway: Metabolism of water-soluble vitamins and cofactors

Evidence (PubMed): 16261263, 19675644